Transport, extracellular in Spiroplasma eriocheiris DSM 21848
Subsystem of EMBL GEMs Spiroplasma eriocheiris DSM 21848, a genome-scale metabolic model of Spiroplasma eriocheiris DSM 21848. It holds 29 reactions and 7 genes.
The model file names no subsystems; reactions are grouped by the subsystem or pathway that their identifiers have in BiGG, VMH, KEGG or MetaCyc, so a group may be only a fragment of its pathway.

1. Acetaldehyde reversible transport
   Acetaldehyde [extracellular space] <=> Acetaldehyde [cytosol]
   Genes: none (spontaneous)

2. ARGtiDF
   L-Arginine [extracellular space] <=> L-Arginine [cytosol]

3. Butyrate transport via proton symport, reversible
   Butyrate (n-C4:0) [extracellular space] + H+ [extracellular space] <=> Butyrate (n-C4:0) [cytosol] + H+ [cytosol]

4. Benzoate transport (diffusion)
   Benzoate [extracellular space] <=> Benzoate [cytosol]
   Genes: none (spontaneous)

5. Choline transport via proton symport
   Choline [extracellular space] + H+ [extracellular space] <=> Choline [cytosol] + H+ [cytosol]

6. Citrate transport via sodium symport
   Citrate [extracellular space] + Sodium [extracellular space] => Citrate [cytosol] + Sodium [cytosol]
   Genes: WP_047791453.1

7. Citrate transport via succinate antiport
   Succinate [cytosol] + Citrate [extracellular space] => Citrate [cytosol] + Succinate [extracellular space]

8. CO2 transporter via diffusion
   CO2 [extracellular space] <=> CO2 [cytosol]
   Genes: none (spontaneous)

9. Deoxycytidine transport in via proton symport
   Deoxycytidine [extracellular space] + H+ [extracellular space] => Deoxycytidine [cytosol] + H+ [cytosol]

10. Deoxyribose transport via ABC system
   ATP [cytosol] + H2O [cytosol] + Deoxyribose [extracellular space] => ADP [cytosol] + H+ [cytosol] + Phosphate [cytosol] + Deoxyribose [cytosol]

11. Deoxyuridine transport in via proton symport
   Deoxyuridine [extracellular space] + H+ [extracellular space] => Deoxyuridine [cytosol] + H+ [cytosol]

12. Ethanolamine transport via diffusion  extracellular
   Ethanolamine [extracellular space] <=> Ethanolamine [cytosol]

13. Glyceraldehyde facilitated diffusion
   D-Glyceraldehyde [extracellular space] <=> D-Glyceraldehyde [cytosol]
   Genes: WP_047791771.1

14. Glycolate transport via proton symport, reversible
   Glycolate [extracellular space] + H+ [extracellular space] <=> Glycolate [cytosol] + H+ [cytosol]

15. Glycerol transport via channel
   Glycerol [cytosol] <=> Glycerol [extracellular space]
   Genes: WP_047791771.1

16. Guanine reversible transport via proton symport
   Guanine [extracellular space] + H+ [extracellular space] => Guanine [cytosol] + H+ [cytosol]
   Genes: WP_047791005.1

17. H2O transport via diffusion
   H2O [extracellular space] <=> H2O [cytosol]
   Genes: none (spontaneous)

18. H2St
   Hydrogen sulfide [extracellular space] <=> Hydrogen sulfide [cytosol]
   Genes: none (spontaneous)

19. Hypoxanthine reversible transport via proton symport
   H+ [extracellular space] + Hypoxanthine [extracellular space] => H+ [cytosol] + Hypoxanthine [cytosol]
   Genes: WP_047791005.1

20. Potassium reversible transport  via proton symport
   H+ [extracellular space] + Potassium [extracellular space] => H+ [cytosol] + Potassium [cytosol]
   Genes: WP_047791845.1 or (WP_047791844.1 and WP_047791845.1)

21. LYStiDF
   L-Lysine [extracellular space] <=> L-Lysine [cytosol]

22. Sodium proton antiporter  HNA is 11
   Sodium [cytosol] + H+ [extracellular space] => H+ [cytosol] + Sodium [extracellular space]
   Genes: WP_047791492.1

23. Ammonia reversible transport
   Ammonium [extracellular space] <=> Ammonium [cytosol]
   Genes: none (spontaneous)

24. NMN permease
   NMN [extracellular space] => NMN [cytosol]
   Genes: WP_053040815.1

25. O2 transport  diffusion
   O2 [extracellular space] <=> O2 [cytosol]
   Genes: none (spontaneous)

26. Pantothenate reversible transport via proton symport
   H+ [extracellular space] + (R)-Pantothenate [extracellular space] <=> H+ [cytosol] + (R)-Pantothenate [cytosol]

27. Thiamine transport in via proton symport
   H+ [extracellular space] + Thiamin [extracellular space] => H+ [cytosol] + Thiamin [cytosol]

28. Urea transport via facilitate diffusion
   Urea [extracellular space] <=> Urea [cytosol]
   Genes: WP_047791771.1

29. Uridine transport in via sodium symport
   Sodium [extracellular space] + Uridine [extracellular space] => Sodium [cytosol] + Uridine [cytosol]